Phytoene biosynthesis in Micromonospora inaquosa

Class: Carotenoid biosynthesis. Proteins placed by automatic annotation (unreviewed entries).

Other members. Genes: DLJ59_30305 (A0A3N9W7S3)
